Protein biosynthesis > translation elongation > eEF5 poly-P/G elongation factor activity
Vanilla planifolia, MapMan bin assignment (PLAZA 5.0)

Identifier: 17.5.3
Parent bin: Protein biosynthesis > translation elongation
Child terms with annotated genes: Protein biosynthesis > translation elongation > eEF5 poly-P/G elongation factor activity > poly-P/G elongation factor (eEF5/eIF5A) (9); Protein biosynthesis > translation elongation > eEF5 poly-P/G elongation factor activity > regulatory eEF5 hypusination (6)

Protein biosynthesis > translation elongation > eEF5 poly-P/G elongation factor activity > poly-P/G elongation factor (eEF5/eIF5A) (9):
HPP92_010148, HPP92_012506, HPP92_014241, HPP92_015888, HPP92_015896, HPP92_016017, HPP92_016037, HPP92_018456, HPP92_026502

Protein biosynthesis > translation elongation > eEF5 poly-P/G elongation factor activity > regulatory eEF5 hypusination (6):
- HPP92_001732
- HPP92_007745
- HPP92_007825
- HPP92_011031
- HPP92_014582
- HPP92_016636
